Calvin-Benson-Bassham cycle

Organism: Zea mays CML52
Source: MaizeGDB_E2P2_CML52 E2P2 pathway table (computationally predicted pathway/genome database)

Reactions in order:
1. glycerone phosphate + D-glyceraldehyde 3-phosphate <=> β-D-fructofuranose 1,6-bisphosphate (EC 4.1.2.13; F16ALDOLASE-RXN)
   enzyme: fructose-bisphosphate aldolase, encoded by Zm00019ab060880, Zm00019ab121930, Zm00019ab136680, Zm00019ab149470, Zm00019ab178640, Zm00019ab190970, Zm00019ab322580, Zm00019ab352720, Zm00019ab373380, Zm00019ab394530, Zm00019ab422180, Zm00019ab442120
   follows step 9
2. β-D-fructofuranose 1,6-bisphosphate + H2O => β-D-fructofuranose 6-phosphate + phosphate (EC 3.1.3.11; F16BDEPHOS-RXN; location: periplasm (sensu Gram-negative Bacteria), cytosol)
   enzyme: fructose-bisphosphatase, encoded by Zm00019ab012320, Zm00019ab138710, Zm00019ab336070, Zm00019ab376280
3. β-D-fructofuranose 6-phosphate + D-glyceraldehyde 3-phosphate <=> D-erythrose 4-phosphate + D-xylulose 5-phosphate (EC 2.2.1.1; 2TRANSKETO-RXN)
   enzyme: transketolase, encoded by Zm00019ab084370, Zm00019ab229720, Zm00019ab365410, Zm00019ab376410
4. D-xylulose 5-phosphate <=> D-ribulose 5-phosphate (EC 5.1.3.1; RIBULP3EPIM-RXN)
   enzyme: ribulose-phosphate 3-epimerase, encoded by Zm00019ab005980, Zm00019ab306030, Zm00019ab388590
   follows step 12
5. D-ribulose 5-phosphate + ATP => H+ + D-ribulose-1,5-bisphosphate + ADP (EC 2.7.1.19; PHOSPHORIBULOKINASE-RXN)
   enzyme: phosphoribulokinase, encoded by Zm00019ab069850, Zm00019ab177940, Zm00019ab241280
   follows step 13
6. D-ribulose-1,5-bisphosphate + CO2 + H2O => 2 3-phospho-D-glycerate + 2 H+ (EC 4.1.1.39; RIBULOSE-BISPHOSPHATE-CARBOXYLASE-RXN)
   enzyme: ribulose-bisphosphate carboxylase, encoded by Zm00019ab089690, Zm00019ab102310, Zm00019ab187330, Zm00019ab417950, Zm00019ab421320, Zm00019ab431580, Zm00019ab433910, Zm00019ab436570, Zm00019ab436890, Zm00019ab437720, Zm00019ab443930
7. 3-phospho-D-glycerate + ATP <=> 3-phospho-D-glyceroyl phosphate + ADP (EC 2.7.2.3; PHOSGLYPHOS-RXN)
   enzyme: phosphoglycerate kinase, encoded by Zm00019ab046200, Zm00019ab142100, Zm00019ab222810, Zm00019ab279820, Zm00019ab309510, Zm00019ab340270, Zm00019ab423770
8. 3-phospho-D-glyceroyl phosphate + NADPH + H+ => D-glyceraldehyde 3-phosphate + phosphate + NADP+ (EC 1.2.1.13; 1.2.1.13-RXN)
   enzyme: glyceraldehyde-3-phosphate dehydrogenase (NADP(+)) (phosphorylating), encoded by Zm00019ab002740, Zm00019ab078440, Zm00019ab410500, Zm00019ab410540, Zm00019ab410580
9. D-glyceraldehyde 3-phosphate <=> glycerone phosphate (EC 5.3.1.1; TRIOSEPISOMERIZATION-RXN)
   enzyme: triose-phosphate isomerase, encoded by Zm00019ab100840, Zm00019ab120290, Zm00019ab307980, Zm00019ab323820, Zm00019ab355350
10. D-sedoheptulose 1,7-bisphosphate <=> glycerone phosphate + D-erythrose 4-phosphate (EC 4.1.2.13; SEDOBISALDOL-RXN)
   no enzyme is linked to this step in the database
11. H2O + D-sedoheptulose 1,7-bisphosphate => D-sedoheptulose 7-phosphate + phosphate (EC 3.1.3.37; SEDOHEPTULOSE-BISPHOSPHATASE-RXN)
   enzyme: sedoheptulose-bisphosphatase, encoded by Zm00019ab139560
12. D-sedoheptulose 7-phosphate + D-glyceraldehyde 3-phosphate <=> D-ribose 5-phosphate + D-xylulose 5-phosphate (EC 2.2.1.1; 1TRANSKETO-RXN)
   enzyme: transketolase, encoded by Zm00019ab084370, Zm00019ab229720, Zm00019ab365410, Zm00019ab376410
13. D-ribose 5-phosphate <=> D-ribulose 5-phosphate (EC 5.3.1.6; RIB5PISOM-RXN)
   enzyme: ribose-5-phosphate isomerase, encoded by Zm00019ab028910, Zm00019ab152960, Zm00019ab203640, Zm00019ab289150

Genes (59): Zm00019ab060880, Zm00019ab121930, Zm00019ab136680, Zm00019ab149470, Zm00019ab178640, Zm00019ab190970, Zm00019ab322580, Zm00019ab352720, Zm00019ab373380, Zm00019ab394530, Zm00019ab422180, Zm00019ab442120, Zm00019ab012320, Zm00019ab138710, Zm00019ab336070, Zm00019ab376280, Zm00019ab084370, Zm00019ab229720, Zm00019ab365410, Zm00019ab376410, Zm00019ab005980, Zm00019ab306030, Zm00019ab388590, Zm00019ab069850, Zm00019ab177940, Zm00019ab241280, Zm00019ab089690, Zm00019ab102310, Zm00019ab187330, Zm00019ab417950, Zm00019ab421320, Zm00019ab431580, Zm00019ab433910, Zm00019ab436570, Zm00019ab436890, Zm00019ab437720, Zm00019ab443930, Zm00019ab046200, Zm00019ab142100, Zm00019ab222810, Zm00019ab279820, Zm00019ab309510, Zm00019ab340270, Zm00019ab423770, Zm00019ab002740, Zm00019ab078440, Zm00019ab410500, Zm00019ab410540, Zm00019ab410580, Zm00019ab100840, Zm00019ab120290, Zm00019ab307980, Zm00019ab323820, Zm00019ab355350, Zm00019ab139560, Zm00019ab028910, Zm00019ab152960, Zm00019ab203640, Zm00019ab289150

Identifier: CALVIN-PWY
Synonyms: photosynthetic dark reactions; photosynthetic CO2 fixation; reductive pentose phosphate pathway; Calvin cycle; photosynthesis - dark reaction; carbon fixation; Calvin-Benson cycle
Pathway class: Autotrophic CO2 Fixation; Sugar Biosynthesis
Evidence in the reference record: computational

Summary (from the reference record of this pathway):
General Information: Rubisco (ribulose bisphosphate carboxylase/oxygenase) is a bifunctional enzyme that catalyzes both the carboxylation and oxygenation of D-ribulose-1,5-bisphosphate (RuBP). The carboxylation process is generally known as CO2 fixation (this pathway) whereas the oxygenation process is known as photorespiration (photorespiration). This pathway is the only pathway in plants that can catalyze the net fixation of CO2. Indeed, globally through the action of the metabolic process, three molecules CO2 are combined along with one Pi into a three-carbon sugar phosphate (D-glyceraldehyde 3-phosphate and glycerone phosphate, which interconvert and are also known as triose-P). This cycle occurs in the stroma of the chloroplasts. It is composed of 13 reactions catalyzed by 11 enzymes. The pathway has three distinct phases: (i) one of the major steps of the pathway is the carboxylation of RuBP by Rubisco into two molecules of 3-phospho-D-glycerate; (ii) the reduction of 3-phospho-D-glycerate into triose-P; and (iii) the regeneration of the primary acceptor RuBP. As a result, it takes three turns of the cycle to generate one net molecule of triose-P. This triose-P can have several fates: it can be used (i) to generate more RuBP (five turns of the cycle will generate an additional RuBP molecule if triose-P is reinvested); (ii) to produce starch in the chloroplast (see starch biosynthesis); (iii) to produce sucrose (see PWYQT-4428); or (iv) to be converted into 3-phospho-D-glycerate, thereby generating ATP and reductant [NAD(P)H] (Note: the latter two conversions occur in the cytosol and require triose-P to be exported from the chloroplast via the phosphate translocator in exchange from Pi from the cytosol). The Calvin cycle has many regulatory points of control, some of which are reviewed in. Three factors will be noted here that determine the rate of cycling of the pathway: (i) the rate of utilization of triose-P for the synthesis of carbohydrates and other compounds, (ii) light by way of the electron transport at the level of the redox regulation by the thioredoxin system, the modulation of enzymatic activity by NADPH and ATP, and changes in stromal pH and Mg2+; and (iii) the regulation of Rubisco by CO2 (of which the regulation by CPDQT-10 is an element; see CA1P biosynthesis).
